Organism: Caldicellulosiruptor saccharolyticus DSM 8903, genome GCF_000016545.1 (Clostridia); 3 of 5 orthologous groups of one pathway present.

- XapA, Purine nucleoside phosphorylase (COG0005; EC 2.4.2.1): CSAC_RS09720 (WP_011917445.1, 257 aa), CSAC_RS11710 (WP_011917819.1, 271 aa), CSAC_RS11765 (WP_011917829.1, 244 aa)
- Apt, Adenine/guanine phosphoribosyltransferases (COG0503; EC 2.4.2.7): CSAC_RS01710 (WP_011915936.1, 272 aa), CSAC_RS05070 (WP_011916560.1, 175 aa)
- HptA, Hypoxanthine-guanine phosphoribosyltransferase (COG0634; EC 2.4.2.8): CSAC_RS06095 (WP_011916748.1, 179 aa)
Not found in this genome: DeoD (COG0813), Hpt1 (COG2236)

Pathway or system: Purine salvage.
